Vesicle trafficking > post-Golgi trafficking > clathrin coated vesicle (CCV) machinery > AP-5 cargo adaptor complex > medium subunit mu (AP5M)
Phyllostachys edulis, MapMan bin assignment (PLAZA 5.0)

Identifier: 22.3.1.6.3
Parent bin: Vesicle trafficking > post-Golgi trafficking > clathrin coated vesicle (CCV) machinery > AP-5 cargo adaptor complex

Genes assigned to this bin (6):
- PH02Gene28766
- PH02Gene27676
- PH02Gene50770
- PH02Gene26110
- PH02Gene18748
- PH02Gene00681
